Pathway: Cobalamin transport and metabolism - Anoxybacillus sp. PDR2
KEGG pathway and04980
Organism: Anoxybacillus sp. PDR2 (Prokaryotes > Bacteria > Bacilli > Anoxybacillus)
The steps and any description are KEGG's general ones. This genome's genes are matched to them by orthology.
Class: Organismal Systems > Digestive system

[Interactions and regulation (reference wiring, genes placed by orthology)]
  GRQ40_12070 [MMAB] activates Cob(II)alamin by binding.
  Cobamide coenzyme activates scpA/GRQ40_12535 [MUT].
  Cobamide coenzyme binds meaB.
  meaB binds scpA/GRQ40_12535 [MUT].

[Genes]
  GRQ40_12070: cob(I)yrinic acid a,c-diamide adenosyltransferase [K00798; EC 2.5.1.17]
  meaB (GRQ40_12525): methylmalonyl Co-A mutase-associated GTPase MeaB [K07588; EC 3.6.5.-]
  scpA (GRQ40_12530): methylmalonyl-CoA mutase [K01847; EC 5.4.99.2]
  GRQ40_12535: methylmalonyl-CoA mutase [K01847; EC 5.4.99.2]
  metH (GRQ40_04025): methionine synthase [K00548; EC 2.1.1.13]
